MapMan bin: Cell wall organisation > cell wall proteins > hydroxyproline-rich glycoprotein activities > arabinogalactan-protein activities > arabinogalactan protein glycosylation
Species: Glycine max
Database: MapMan bin assignment (MapMan store resource 533)
Identifier: 21.4.1.1.5
Parent bin: Cell wall organisation > cell wall proteins > hydroxyproline-rich glycoprotein activities > arabinogalactan-protein activities
Child terms with annotated genes: Cell wall organisation > cell wall proteins > hydroxyproline-rich glycoprotein activities > arabinogalactan-protein activities > arabinogalactan protein glycosylation > hydroxyproline O-galactosyltransferase (GALT) (13); Cell wall organisation > cell wall proteins > hydroxyproline-rich glycoprotein activities > arabinogalactan-protein activities > arabinogalactan protein glycosylation > hydroxyproline-O-galactosyltransferase (HPGT) (4)

Cell wall organisation > cell wall proteins > hydroxyproline-rich glycoprotein activities > arabinogalactan-protein activities > arabinogalactan protein glycosylation > hydroxyproline O-galactosyltransferase (GALT) (13):
LOC100788539 LOC100789365 LOC100790430 LOC100795908 LOC100798450 LOC100798571 LOC100800292 LOC100803219 LOC100807629 LOC100814480 LOC100816729 LOC100816777 LOC100818349

Cell wall organisation > cell wall proteins > hydroxyproline-rich glycoprotein activities > arabinogalactan-protein activities > arabinogalactan protein glycosylation > hydroxyproline-O-galactosyltransferase (HPGT) (4):
LOC100779561, LOC100802753, LOC100807753, LOC100816327
